One subsystem of Gut microbiome atlas model msp_0029, a genome-scale metabolic model of [Eubacterium] eligens (metagenomic species pangenome msp_0029): 17 reactions.
The model file names no subsystems; reactions are grouped by the subsystem or pathway that their identifiers have in BiGG, VMH, KEGG or MetaCyc, so a group may be only a fragment of its pathway.

- NAD + Sorbitol <-> NADH + H+ + D-Fructose in the cytosol. D-Glucitol:NAD+ 2-oxidoreductase (EC 1.1.1.14, 1.1.1.15), no gene assigned.
- H+ + D-Fructose + Protein N-pros-phosphohistidine -> D-fructose-1-phosphate + Protein histidine in the cytosol. Protein-N(pai)-phosphohistidine:sugar N(pai)-phosphotransferase (EC 2.7.1.69), no gene assigned.
- ATP + D-fructose-1-phosphate -> ADP + D-fructose-1,6-bisphosphate in the cytosol. ATP:D-fructose-1-phosphate 6-phosphotransferase (EC 2.7.1.56), no gene assigned.
- D-fructose-1-phosphate -> Glycerone-phosphate + D-Glyceraldehyde in the cytosol. D-Fructose 1-phosphate D-glyceraldehyde-3-phosphate-lyase (EC 4.1.2.13), no gene assigned.
- L-Fuculose1-phosphate <-> Glycerone-phosphate + L-Lactaldehyde in the cytosol. L-Fuculose-1-phosphate lactaldehyde-lyase (EC 4.1.2.17), no gene assigned.
- L-Rhamnulose 1-phosphate <-> Glycerone-phosphate + L-Lactaldehyde in the cytosol. L-Rhamnulose-1-phosphate lactaldehyde-lyase (EC 4.1.2.19), no gene assigned.
- GTP + D-Mannose1-phosphate <-> PPi + GDP-mannose in the cytosol. GTP:alpha-D-mannose-1-phosphate guanylyltransferase (EC 2.7.7.13), no gene assigned.
- GDP-mannose -> H2O + GDP-4-dehydro-D-rhamnose in the cytosol. GDPmannose 4,6-hydro-lyase (EC 4.2.1.47), no gene assigned.
- NADH + H+ + GDP-4-dehydro-D-rhamnose -> NAD + GDP-D-rhamnose in the cytosol. GDP-6-deoxy-D-mannose:NAD+ 4-oxidoreductase (EC 1.1.1.187, 1.1.1.281), no gene assigned.
- NADP + GDP-D-rhamnose <-> NADPH + H+ + GDP-4-dehydro-D-rhamnose in the cytosol. GDP-6-deoxy-D-mannose:NADP+ 4-oxidoreductase (EC 1.1.1.187, 1.1.1.281), no gene assigned.
- NADPH + H+ + GDP-4-dehydro-D-rhamnose -> NADP + GDP-L-fucose in the cytosol. GDP-L-fucose:NADP+ 4-oxidoreductase (3,5-epimerizing) (EC 1.1.1.271), no gene assigned.
- L-Rhamnose <-> L-Rhamnulose in the cytosol. L-Rhamnose ketol-isomerase (EC 5.3.1.14), no gene assigned.
- ATP + L-Rhamnulose <-> ADP + L-Rhamnulose 1-phosphate in the cytosol. ATP:L-rhamnulose 1-phosphotransferase (EC 2.7.1.5), no gene assigned.
- H+ + D-Mannose + Protein N-pros-phosphohistidine -> D-mannose-6-phosphate + Protein histidine in the cytosol. Protein-N(pai)-phosphohistidine:sugar N(pai)-phosphotransferase (EC 2.7.1.69), no gene assigned.
- H+ + D-Mannitol + Protein N-pros-phosphohistidine -> D-mannitol-1-phosphate + Protein histidine in the cytosol. Protein-N(pai)-phosphohistidine:sugar N(pai)-phosphotransferase (EC 2.7.1.69), no gene assigned.
- H+ + Sorbitol + Protein N-pros-phosphohistidine -> Sorbitol 6-phosphate + Protein histidine in the cytosol. Protein-N(pai)-phosphohistidine:sugar N(pai)-phosphotransferase (EC 2.7.1.69), no gene assigned.
- NAD + Sorbitol 6-phosphate <-> NADH + H+ + D-fructose-6-phosphate in the cytosol. D-sorbitol-6-phosphate:NAD 2-oxidoreductase (EC 1.1.1.140), no gene assigned.

Subsystem: Fructose and mannose metabolism